reactive oxygen species degradation

Organism: Zea mays CML333
Source: MaizeGDB_E2P2_CML333 E2P2 pathway table (computationally predicted pathway/genome database)

Identifier: DETOX1-PWY-1
Synonyms: removal of superoxide radicals
Pathway class: Reactive Oxygen Species Degradation
Sub-pathways: superoxide radicals degradation
Evidence in the reference record: computational

Reactions in order:
[superoxide radicals degradation]
1. 2 superoxide + 2 H+ => hydrogen peroxide + dioxygen (EC 1.15.1.1; SUPEROX-DISMUT-RXN; location: periplasm (sensu Gram-negative Bacteria), cytosol)
   enzyme: superoxide dismutase, encoded by Zm00026ab009000, Zm00026ab017020, Zm00026ab024770, Zm00026ab038410, Zm00026ab133470, Zm00026ab140620, Zm00026ab241800, Zm00026ab273530, Zm00026ab288140, Zm00026ab333310, Zm00026ab350380, Zm00026ab380280, Zm00026ab381950, Zm00026ab396930, Zm00026ab414610, Zm00026ab416930, Zm00026ab423350
2. 2 hydrogen peroxide => 2 H2O + dioxygen (EC 1.11.1.6, 1.11.1.21; CATAL-RXN; location: periplasm (sensu Gram-negative Bacteria), cytosol)
   no enzyme is linked to this step in the database
3. hydrogen peroxide + Fe2+ => hydroxyl radical + OH- + Fe3+ (RXN-12540; spontaneous)
   follows step 1
4. 2 glutathione + hydrogen peroxide => glutathione disulfide + 2 H2O (EC 1.11.1.9; GLUTATHIONE-PEROXIDASE-RXN)
   enzyme: glutathione peroxidase, encoded by Zm00026ab016250, Zm00026ab074160, Zm00026ab188400, Zm00026ab396550, Zm00026ab432350
   follows step 1

Genes (22): Zm00026ab009000, Zm00026ab017020, Zm00026ab024770, Zm00026ab038410, Zm00026ab133470, Zm00026ab140620, Zm00026ab241800, Zm00026ab273530, Zm00026ab288140, Zm00026ab333310, Zm00026ab350380, Zm00026ab380280, Zm00026ab381950, Zm00026ab396930, Zm00026ab414610, Zm00026ab416930, Zm00026ab423350, Zm00026ab016250, Zm00026ab074160, Zm00026ab188400, Zm00026ab396550, Zm00026ab432350
